oxygenic photosynthesis

Organism: Nelumbo nucifera
Source: SacredlotusCyc enzyme list, placed on PMN pathways by enzyme name (computationally predicted pathway/genome database)

Identifier: PHOTOALL-PWY
Synonyms: C3 photosynthesis
Pathway class: Photosynthesis
Sub-pathways: Calvin-Benson-Bassham cycle; photosynthesis light reactions
Linked pathways: CO2 -> CO2 input
Expected taxonomic range: Glaucocystophyceae; Haptophyceae; Rhizaria; stramenopiles; Cryptophyta; Euglenozoa; Rhodophyta; Cyanobacteriota; Viridiplantae

Summary (from the reference record of this pathway):
Photosynthesis is a process in which energy from sunlight is harvested and used to fix CO2 into carbohydrates. Photosynthesis occurrs in bacteria, algae, phytoplankton and higher plants. During photosynthesis the solar energy is trapped by light-harvesting complexes, and used to split a donor molecule, generating high potential electrons that are channeled to NADP+, forming NADPH, which can be used to reduce CO2.

In oxygenic photosynthesis the donor molecule is water, resulting in the release of molecular dioxygen. Some bacteria perform anoxygenic photosynthesis, in which different donor molecules are used for production of high potential electrons. An example are phototrophic sufur bacteria, which use sulfide, releasing molecular sulfur as a by-product.

Photosynthesis is divided into two general subprocesses: the "light reactions" and the "dark reactions". The light reactions comprise the trapping of sunlight, the production of NADPH and ATP, and the release of molecular dioxygen (see photosynthesis light reactions).

The dark reactions, better known as the Calvin-Benson-Bassham cycle, comprise of the use of NADPH and ATP to fix CO2 and produce carbohydrates.

Reactions in order:
[photosynthesis light reactions]
1. hν [cytosol] + 2 plastoquinone + 4 H+ [out] + 2 H2O [in] => 2 plastoquinol + 4 H+ [in] + dioxygen [in] (EC 1.10.3.9; PSII-RXN)
   enzyme: photosystem II, encoded by LOC104609345, LOC104592281, LOC104611223, LOC104600599, LOC104589951, LOC104590312, LOC104611810, PSBA, PSBD, PSBC, PSBB, PSBT, LOC104590164, LOC104606767, LOC104606857
2. a plastoquinol + 2 oxidized plastocyanin [in] + 2 H+ [out] => a plastoquinone + 4 H+ [in] + 2 reduced plastocyanin [in] (EC 7.1.1.6; PLASTOQUINOL--PLASTOCYANIN-REDUCTASE-RXN)
   enzyme: plastoquinol-plastocyanin reductase, encoded by LOC104612240, PETN, PETA, PETB
3. hν [cytosol] + a reduced plastocyanin [in] + an oxidized ferredoxin [iron-sulfur] cluster [out] => an oxidized plastocyanin [in] + a reduced ferredoxin [iron-sulfur] cluster [out] (EC 1.97.1.12; RXN-15479)
   enzyme: photosystem I, encoded by LOC104609464, LOC104610823, LOC104601342, LOC104594345, LOC104588342, LOC104588598, PSAB, PSAA, PSAC, LOC104606730, LOC104585769
4. NADP+ [out] + H+ [out] + 2 reduced ferredoxin [iron-sulfur] cluster [out] <=> 2 oxidized ferredoxin [iron-sulfur] cluster [out] + NADPH [out] (EC 1.18.1.2; 1.18.1.2-RXN)
   enzyme: ferredoxin-NADP+ reductase, encoded by LOC104605546, LOC104590758
[Calvin-Benson-Bassham cycle]
5. glycerone phosphate + D-glyceraldehyde 3-phosphate <=> β-D-fructofuranose 1,6-bisphosphate (EC 4.1.2.13; F16ALDOLASE-RXN)
   enzyme: fructose-bisphosphate aldolase, encoded by LOC104609996, LOC104592611, LOC104612484, LOC104587765, LOC104613328, LOC104602041, LOC104594310, LOC104589811, LOC104607517
   follows step 13
6. β-D-fructofuranose 1,6-bisphosphate + H2O => β-D-fructofuranose 6-phosphate + phosphate (EC 3.1.3.11; F16BDEPHOS-RXN; location: periplasm (sensu Gram-negative Bacteria), cytosol)
   enzyme: fructose-1,6-bisphosphatase, encoded by LOC104586867, LOC104599883, LOC104601169, LOC104595502, LOC104597042
7. β-D-fructofuranose 6-phosphate + D-glyceraldehyde 3-phosphate <=> D-erythrose 4-phosphate + D-xylulose 5-phosphate (EC 2.2.1.1; 2TRANSKETO-RXN)
   enzyme: transketolase, encoded by LOC104611478, LOC104602251
8. D-xylulose 5-phosphate <=> D-ribulose 5-phosphate (EC 5.1.3.1; RIBULP3EPIM-RXN)
   enzyme: ribulose-phosphate 3-epimerase, encoded by LOC104598063, LOC104598078, LOC104593847, LOC104591689
   follows step 16
9. D-ribulose 5-phosphate + ATP => H+ + D-ribulose-1,5-bisphosphate + ADP (EC 2.7.1.19; PHOSPHORIBULOKINASE-RXN)
   enzyme: phosphoribulokinase, encoded by LOC104611432, LOC104600397
   follows step 17
10. D-ribulose-1,5-bisphosphate + CO2 + H2O => 2 3-phospho-D-glycerate + 2 H+ (EC 4.1.1.39; RIBULOSE-BISPHOSPHATE-CARBOXYLASE-RXN)
   enzyme: ribulose bisphosphate carboxylase, encoded by LOC104610551, LOC104601969, LOC104601977, LOC104602955, LOC104602957, RBCL
11. 3-phospho-D-glycerate + ATP <=> 3-phospho-D-glyceroyl phosphate + ADP (EC 2.7.2.3; PHOSGLYPHOS-RXN)
   enzyme: phosphoglycerate kinase, encoded by LOC104610834, LOC104595091, LOC104606042
12. 3-phospho-D-glyceroyl phosphate + NADPH + H+ => D-glyceraldehyde 3-phosphate + phosphate + NADP+ (EC 1.2.1.13; 1.2.1.13-RXN)
   enzyme: glyceraldehyde-3-phosphate dehydrogenase, encoded by LOC104592682, LOC104586725, LOC104611012, LOC104606825, LOC104591636, LOC104591639, LOC104591924
13. D-glyceraldehyde 3-phosphate <=> glycerone phosphate (EC 5.3.1.1; TRIOSEPISOMERIZATION-RXN)
   enzyme: triose-phosphate isomerase, encoded by LOC104602457, LOC104605197, LOC104605564, LOC104597191
14. D-sedoheptulose 1,7-bisphosphate <=> glycerone phosphate + D-erythrose 4-phosphate (EC 4.1.2.13; SEDOBISALDOL-RXN)
   no enzyme is linked to this step in the database
15. H2O + D-sedoheptulose 1,7-bisphosphate => D-sedoheptulose 7-phosphate + phosphate (EC 3.1.3.37; SEDOHEPTULOSE-BISPHOSPHATASE-RXN)
   enzyme: sedoheptulose bisphosphatase, encoded by LOC104586867, LOC104597004
16. D-sedoheptulose 7-phosphate + D-glyceraldehyde 3-phosphate <=> D-ribose 5-phosphate + D-xylulose 5-phosphate (EC 2.2.1.1; 1TRANSKETO-RXN)
   enzyme: transketolase, encoded by LOC104611478, LOC104602251
17. D-ribose 5-phosphate <=> D-ribulose 5-phosphate (EC 5.3.1.6; RIB5PISOM-RXN)
   enzyme: ribose-5-phosphate isomerase, encoded by LOC104611832, LOC104587753, LOC104590004, LOC104595031, LOC104607784, LOC104596071, LOC104596605

Genes (82): LOC104609345, LOC104592281, LOC104611223, LOC104600599, LOC104589951, LOC104590312, LOC104611810, psbA, psbD, psbC, psbB, psbT, LOC104590164, LOC104606767, LOC104606857, LOC104612240, petN, petA, petB, LOC104609464, LOC104610823, LOC104601342, LOC104594345, LOC104588342, LOC104588598, psaB, psaA, psaC, LOC104606730, LOC104585769, LOC104605546, LOC104590758, LOC104609996, LOC104592611, LOC104612484, LOC104587765, LOC104613328, LOC104602041, LOC104594310, LOC104589811, LOC104607517, LOC104586867, LOC104599883, LOC104601169, LOC104595502, LOC104597042, LOC104611478, LOC104602251, LOC104598063, LOC104598078, LOC104593847, LOC104591689, LOC104611432, LOC104600397, LOC104610551, LOC104601969, LOC104601977, LOC104602955, LOC104602957, rbcL, LOC104610834, LOC104595091, LOC104606042, LOC104592682, LOC104586725, LOC104611012, LOC104606825, LOC104591636, LOC104591639, LOC104591924, LOC104602457, LOC104605197, LOC104605564, LOC104597191, LOC104597004, LOC104611832, LOC104587753, LOC104590004, LOC104595031, LOC104607784, LOC104596071, LOC104596605
